One subsystem of EMBL GEMs Solibacillus silvestris DSM 12223, a genome-scale metabolic model of Solibacillus silvestris DSM 12223: 85 reactions and 101 genes.
The model file names no subsystems; reactions are grouped by the subsystem or pathway that their identifiers have in BiGG, VMH, KEGG or MetaCyc, so a group may be only a fragment of its pathway.

1. 2 Phosphoglycolate transport inout via proton symport
   H+ [extracellular space] + 2-Phosphoglycolate [extracellular space] ⇌ 2-Phosphoglycolate [cytosol] + H+ [cytosol]

2. 3  AMP transport inout via proton symport
   3'-AMP [extracellular space] + H+ [extracellular space] ⇌ H+ [cytosol] + 3'-AMP [cytosol]

3. 3  CMP transport in via proton symport
   3'-cmp [extracellular space] + H+ [extracellular space] ⇌ H+ [cytosol] + 3'-cmp [cytosol]

4. Guanosine 3  phsophate transport inout via proton symport
   3'-GMP [extracellular space] + H+ [extracellular space] ⇌ H+ [cytosol] + 3'-GMP [cytosol]

5. 3  UMP transport in via proton symport
   3'-UMP [extracellular space] + H+ [extracellular space] ⇌ H+ [cytosol] + 3'-UMP [cytosol]

6. L arabinitol transport via passive diffusion
   L Arabinitol [extracellular space] ⇌ L Arabinitol [cytosol]

7. L-alanine transport via ABC system
   ATP [cytosol] + H2O [cytosol] + L-Alanine [extracellular space] → ADP [cytosol] + L-Alanine [cytosol] + H+ [cytosol] + Phosphate [cytosol]
   Genes: WP_008407040.1 and WP_008407042.1 and WP_008407044.1 and WP_008407046.1 and WP_014822389.1

8. L aspartate reversible transport via proton symport
   L-Aspartate [extracellular space] + H+ [extracellular space] ⇌ L-Aspartate [cytosol] + H+ [cytosol]
   Genes: WP_008408618.1

9. Butanesulfonate transport via ABC system
   ATP [cytosol] + H2O [cytosol] + Butanesulfonate [extracellular space] → ADP [cytosol] + H+ [cytosol] + Phosphate [cytosol] + Butanesulfonate [cytosol]
   Genes: WP_008406522.1 and WP_008406523.1 and WP_008406524.1

10. Cadmium transport out via ABC system, EC 3.6.3.46
   ATP [cytosol] + Cadmium [cytosol] + H2O [cytosol] → ADP [cytosol] + H+ [cytosol] + Phosphate [cytosol] + Cadmium [extracellular space]
   Genes: WP_008405706.1

11. Cadminum transport out via antiport
   Cadmium [cytosol] + H+ [extracellular space] + Potassium [extracellular space] → H+ [cytosol] + Potassium [cytosol] + Cadmium [extracellular space]
   Genes: WP_008407097.1

12. Choline transport via ABC system
   ATP [cytosol] + H2O [cytosol] + Choline [extracellular space] → ADP [cytosol] + Choline [cytosol] + H+ [cytosol] + Phosphate [cytosol]
   Genes: WP_008406525.1 and WP_008406526.1 and WP_008406527.1 and WP_008406528.1

13. Citrate transport in via Ni complex
   Citrate [extracellular space] + H+ [extracellular space] + Nickel [extracellular space] → Citrate [cytosol] + H+ [cytosol] + Nickel [cytosol]

14. Cobalt transport via ABC system
   ATP [cytosol] + H2O [cytosol] + Co2+ [extracellular space] → ADP [cytosol] + Co2+ [cytosol] + H+ [cytosol] + Phosphate [cytosol]
   Genes: WP_008406711.1 and WP_008406712.1 and WP_008406713.1

15. Cytosine transport in via proton symport
   Cytosine [extracellular space] + H+ [extracellular space] → Cytosine [cytosol] + H+ [cytosol]
   Genes: WP_008407520.1

16. Copper export via ATPase, EC 3.6.3.4
   ATP [cytosol] + Cu2+ [cytosol] + H2O [cytosol] → ADP [cytosol] + H+ [cytosol] + Phosphate [cytosol] + Cu2+ [extracellular space]
   Genes: WP_008403727.1 or WP_008406654.1

17. Cytidine transport in via proton symport
   Cytidine [extracellular space] + H+ [extracellular space] → Cytidine [cytosol] + H+ [cytosol]
   Genes: WP_008407663.1

18. Diacetyl transport out via proton antiport
   H+ [extracellular space] + Diacetyl [cytosol] → H+ [cytosol] + Diacetyl [extracellular space]

19. D-alanine transport via proton symport
   D-Alanine [extracellular space] + H+ [extracellular space] ⇌ D-Alanine [cytosol] + H+ [cytosol]
   Genes: WP_008404646.1 or WP_008408166.1 or WP_061550136.1

20. Dipeptide transport via ABC system  cgly
   ATP [cytosol] + H2O [cytosol] + Cys-Gly [extracellular space] → ADP [cytosol] + Cys-Gly [cytosol] + H+ [cytosol] + Phosphate [cytosol]
   Genes: WP_008405521.1 and WP_008405634.1 and WP_008405637.1 and WP_008405639.1

21. D-serine transport via proton symport
   H+ [extracellular space] + D-Serine [extracellular space] ⇌ H+ [cytosol] + D-Serine [cytosol]
   Genes: WP_061550136.1

22. Ethanesulfonate transport via ABC system
   ATP [cytosol] + H2O [cytosol] + Ethanesulfonate [extracellular space] → ADP [cytosol] + H+ [cytosol] + Phosphate [cytosol] + Ethanesulfonate [cytosol]
   Genes: WP_008406522.1 and WP_008406523.1 and WP_008406524.1

23. Iron (II) transport via ABC system
   ATP [cytosol] + H2O [cytosol] + Fe2+ [extracellular space] → ADP [cytosol] + Fe2+ [cytosol] + H+ [cytosol] + Phosphate [cytosol]
   Genes: WP_008405214.1 or (WP_008403644.1 and WP_008403645.1 and WP_008403647.1)

24. Iron (III) transport via ABC system, EC 3.6.3.30
   ATP [cytosol] + H2O [cytosol] + Fe3+ [extracellular space] → ADP [cytosol] + Fe3+ [cytosol] + H+ [cytosol] + Phosphate [cytosol]
   Genes: (WP_008406594.1 and WP_008406595.1 and WP_008408954.1) or (WP_008406594.1 and WP_008408954.1 and WP_008408957.1) or (WP_008406595.1 and WP_008408954.1 and WP_008408955.1) or (WP_008408954.1 and WP_008408955.1 and WP_008408957.1)

25. Iron  III  dicitrate transport via ABC system
   ATP [cytosol] + H2O [cytosol] + 2 Citrate [extracellular space] + Fe3+ [extracellular space] → ADP [cytosol] + 2 Citrate [cytosol] + Fe3+ [cytosol] + H+ [cytosol] + Phosphate [cytosol]
   Genes: WP_008407177.1 and WP_008407178.1 and WP_008407180.1

26. Folate transport via proton simport
   H+ [extracellular space] + Folate [extracellular space] ⇌ H+ [cytosol] + Folate [cytosol]

27. D galactose transport in via proton symport
   D-Galactose [extracellular space] + H+ [extracellular space] → D-Galactose [cytosol] + H+ [cytosol]

28. Galactitol transport via PEP:Pyr PTS
   Phosphoenolpyruvate [cytosol] + Galactitol [extracellular space] → Galactitol 1-phosphate [cytosol] + Pyruvate [cytosol]

29. D-galacturonate transport via proton symport, reversible
   D-Galacturonate [extracellular space] + H+ [extracellular space] ⇌ D-Galacturonate [cytosol] + H+ [cytosol]
   Genes: WP_008405399.1

30. D-gluconate transport via proton symport, reversible
   D-Gluconate [extracellular space] + H+ [extracellular space] ⇌ D-Gluconate [cytosol] + H+ [cytosol]
   Genes: WP_008405615.1 or WP_008405705.1

31. D-glucuronate transport via proton symport, reversible
   D-Glucuronate [extracellular space] + H+ [extracellular space] ⇌ D-Glucuronate [cytosol] + H+ [cytosol]
   Genes: WP_008405399.1

32. L-glutamine transport via ABC system, EC 3.6.3.21
   ATP [cytosol] + H2O [cytosol] + L-Glutamine [extracellular space] → ADP [cytosol] + L-Glutamine [cytosol] + H+ [cytosol] + Phosphate [cytosol]
   Genes: WP_008405246.1 and WP_008406151.1 and WP_061550148.1

33. L-glutamate transport via ABC system, EC 3.6.3.21
   ATP [cytosol] + H2O [cytosol] + L-Glutamate [extracellular space] → ADP [cytosol] + L-Glutamate [cytosol] + H+ [cytosol] + Phosphate [cytosol]
   Genes: WP_008406392.1 and WP_008406394.1

34. L glutamate transport via proton symport  reversible
   L-Glutamate [extracellular space] + H+ [extracellular space] ⇌ L-Glutamate [cytosol] + H+ [cytosol]
   Genes: WP_008408618.1

35. Na+/glutamate symport
   L-Glutamate [extracellular space] + Sodium [extracellular space] → L-Glutamate [cytosol] + Sodium [cytosol]
   Genes: WP_008405708.1 or WP_008408618.1

36. Glycine betaine transport via ABC system
   ATP [cytosol] + H2O [cytosol] + Glycine betaine [extracellular space] → ADP [cytosol] + Glycine betaine [cytosol] + H+ [cytosol] + Phosphate [cytosol]
   Genes: (WP_008404643.1 and WP_008405006.1 and WP_008405007.1) or (WP_008405006.1 and WP_008405007.1 and WP_008405125.1) or (WP_008406525.1 and WP_008406526.1 and WP_008406527.1 and WP_008406528.1)

37. Glycine betaine transport via proton symport, reversible
   Glycine betaine [extracellular space] + H+ [extracellular space] ⇌ Glycine betaine [cytosol] + H+ [cytosol]
   Genes: WP_008406079.1 or WP_008408407.1

38. Glycerol transport via uniport (facilitated diffusion)
   Glycerol [extracellular space] → Glycerol [cytosol]
   Genes: WP_008404244.1

39. Hexadecanoate transport via proton symport
   H+ [periplasm] + Hexadecanoate (n-C16:0) [periplasm] → H+ [cytosol] + Hexadecanoate (n-C16:0) [cytosol]
   Genes: WP_008405865.1

40. Hexanesulfonate transport via ABC system
   ATP [cytosol] + H2O [cytosol] + Hexanesulfonate [extracellular space] → ADP [cytosol] + H+ [cytosol] + Phosphate [cytosol] + Hexanesulfonate [cytosol]
   Genes: WP_008406522.1 and WP_008406523.1 and WP_008406524.1

41. Ydroxyphenylacetate transport in via proton symporter
   H+ [extracellular space] + 4-Hydroxyphenylacetate [extracellular space] ⇌ H+ [cytosol] + 4-Hydroxyphenylacetate [cytosol]
   Genes: WP_008405295.1

42. L-isoleucine transport via ABC system
   ATP [cytosol] + H2O [cytosol] + L-Isoleucine [extracellular space] → ADP [cytosol] + H+ [cytosol] + L-Isoleucine [cytosol] + Phosphate [cytosol]
   Genes: WP_008407040.1 and WP_008407042.1 and WP_008407044.1 and WP_008407046.1 and WP_014822389.1

43. L isoleucine reversible transport via proton symport
   H+ [extracellular space] + L-Isoleucine [extracellular space] ⇌ H+ [cytosol] + L-Isoleucine [cytosol]
   Genes: WP_008407376.1 or WP_039967400.1

44. Isethionate transport via ABC system
   ATP [cytosol] + H2O [cytosol] + Isethionate [extracellular space] → ADP [cytosol] + H+ [cytosol] + Phosphate [cytosol] + Isethionate [cytosol]
   Genes: WP_008406522.1 and WP_008406523.1 and WP_008406524.1

45. Cysteate transport via ABC system
   ATP [cytosol] + H2O [cytosol] + L-Cysteate [extracellular space] → ADP [cytosol] + H+ [cytosol] + Phosphate [cytosol] + L-Cysteate [cytosol]
   Genes: WP_008406522.1 and WP_008406523.1 and WP_008406524.1

46. L-leucine transport via ABC system
   ATP [cytosol] + H2O [cytosol] + L-Leucine [extracellular space] → ADP [cytosol] + H+ [cytosol] + L-Leucine [cytosol] + Phosphate [cytosol]
   Genes: WP_008407040.1 and WP_008407042.1 and WP_008407044.1 and WP_008407046.1 and WP_014822389.1

47. L leucine reversible transport via proton symport
   H+ [extracellular space] + L-Leucine [extracellular space] ⇌ H+ [cytosol] + L-Leucine [cytosol]
   Genes: WP_008407376.1 or WP_039967400.1

48. L lysine transport out via proton antiport reversible
   L-Lysine [cytosol] + H+ [extracellular space] → H+ [cytosol] + L-Lysine [extracellular space]
   Genes: WP_008407518.1

49. Maltotriose transport via ABC system, EC 3.6.3
   ATP [cytosol] + H2O [cytosol] + Maltotriose [extracellular space] → ADP [cytosol] + H+ [cytosol] + Maltotriose [cytosol] + Phosphate [cytosol]

50. L-methionine transport via ABC system
   ATP [cytosol] + H2O [cytosol] + L-Methionine [extracellular space] → ADP [cytosol] + H+ [cytosol] + L-Methionine [cytosol] + Phosphate [cytosol]
   Genes: (WP_008404156.1 and WP_008404158.1 and WP_008404160.1) or (WP_008408678.1 and WP_008408680.1 and WP_008408682.1)

51. L methionine S oxide transport via ABC system
   ATP [cytosol] + H2O [cytosol] + L Methionine S oxide [extracellular space] → ADP [cytosol] + H+ [cytosol] + Phosphate [cytosol] + L Methionine S oxide [cytosol]
   Genes: WP_008408678.1 and WP_008408680.1 and WP_008408682.1

52. L methionine R oxide transport via ABC system
   ATP [cytosol] + H2O [cytosol] + L methionine R oxide [extracellular space] → ADP [cytosol] + H+ [cytosol] + Phosphate [cytosol] + L methionine R oxide [cytosol]
   Genes: WP_008408678.1 and WP_008408680.1 and WP_008408682.1

53. Magnesium transport in/out via permease (no H+)
   Magnesium [extracellular space] → Magnesium [cytosol]
   Genes: WP_008403563.1

54. Manganese transport via ABC system, EC 3.6.3.35
   ATP [cytosol] + H2O [cytosol] + Mn2+ [extracellular space] → ADP [cytosol] + H+ [cytosol] + Mn2+ [cytosol] + Phosphate [cytosol]
   Genes: WP_008408143.1 or (WP_008408022.1 and WP_008408024.1)

55. Methanesulfonate transport via ABC system
   ATP [cytosol] + H2O [cytosol] + Methanesulfonate [extracellular space] → ADP [cytosol] + H+ [cytosol] + Methanesulfonate [cytosol] + Phosphate [cytosol]
   Genes: WP_008406522.1 and WP_008406523.1 and WP_008406524.1

56. Sodium proton antiporter (H:NA is 2)
   Sodium [cytosol] + 2 H+ [extracellular space] → 2 H+ [cytosol] + Sodium [extracellular space]
   Genes: WP_008406971.1

57. Pdima translocase
   Phthiocerol dimycocerosate A (Mtb) [cytosol] → Phthiocerol dimycocerosate A (Mtb) [extracellular space]

58. Phosphate transport via ABC system, EC 3.6.3.27
   ATP [cytosol] + H2O [cytosol] + Phosphate [extracellular space] → ADP [cytosol] + H+ [cytosol] + 2 Phosphate [cytosol]
   Genes: WP_008404320.1 or (WP_008404320.1 and WP_008404323.1 and WP_008404324.1 and WP_008404325.1) or (WP_008408563.1 and WP_008408564.1 and WP_008408566.1 and WP_008408567.1)

59. L-proline transport via ABC system
   ATP [cytosol] + H2O [cytosol] + L-Proline [extracellular space] → ADP [cytosol] + H+ [cytosol] + Phosphate [cytosol] + L-Proline [cytosol]
   Genes: (WP_008404643.1 and WP_008405006.1 and WP_008405007.1) or (WP_008406525.1 and WP_008406526.1 and WP_008406527.1 and WP_008406528.1)

60. O Phospho L serine transport in via proton symport
   H+ [extracellular space] + O-Phospho-L-serine [extracellular space] ⇌ H+ [cytosol] + O-Phospho-L-serine [cytosol]

61. Raffinose transport in via proton symport
   H+ [extracellular space] + Raffinose [extracellular space] → H+ [cytosol] + Raffinose [cytosol]

62. Riboflavin transport in via proton symport
   H+ [extracellular space] + Riboflavin [extracellular space] → H+ [cytosol] + Riboflavin [cytosol]
   Genes: WP_008408110.1

63. L serine reversible transport via proton symport
   H+ [extracellular space] + L-Serine [extracellular space] ⇌ H+ [cytosol] + L-Serine [cytosol]
   Genes: WP_061550136.1

64. Sulfate transport in via proton symport
   H+ [extracellular space] + Sulfate [extracellular space] → H+ [cytosol] + Sulfate [cytosol]
   Genes: WP_008403929.1 or WP_008407125.1 or WP_008408082.1

65. Spermidine transport via ABC system, EC 3.6.3.31
   ATP [cytosol] + H2O [cytosol] + Spermidine [extracellular space] → ADP [cytosol] + H+ [cytosol] + Phosphate [cytosol] + Spermidine [cytosol]
   Genes: WP_008403481.1 and WP_008403486.1 and WP_008403488.1 and WP_014824570.1

66. Sulfur diffusion
   Sulfur [extracellular space] ⇌ Sulfur [cytosol]
   Genes: none (spontaneous)

67. Sucrose transport via PEP:Pyr PTS
   Phosphoenolpyruvate [cytosol] + Sucrose [extracellular space] → Pyruvate [cytosol] + Sucrose 6-phosphate [cytosol]

68. Sulfoacetate transport via ABC system
   ATP [cytosol] + H2O [cytosol] + Sulfoacetate [extracellular space] → ADP [cytosol] + H+ [cytosol] + Phosphate [cytosol] + Sulfoacetate [cytosol]
   Genes: WP_008406522.1 and WP_008406523.1 and WP_008406524.1

69. Sulfate transport via ABC system, EC 3.6.3.25
   ATP [cytosol] + H2O [cytosol] + Sulfate [extracellular space] → ADP [cytosol] + H+ [cytosol] + Phosphate [cytosol] + Sulfate [cytosol]
   Genes: WP_008407952.1

70. Taurine transport via ABC system, EC 3.6.3.36
   ATP [cytosol] + H2O [cytosol] + Taurine [extracellular space] → ADP [cytosol] + H+ [cytosol] + Phosphate [cytosol] + Taurine [cytosol]
   Genes: WP_008406522.1 and WP_008406523.1 and WP_008406524.1

71. Thymidine transport in via proton symport
   H+ [extracellular space] + Thymidine [extracellular space] → H+ [cytosol] + Thymidine [cytosol]
   Genes: WP_008407663.1

72. L threonine reversible transport via proton symport
   H+ [extracellular space] + L-Threonine [extracellular space] ⇌ H+ [cytosol] + L-Threonine [cytosol]
   Genes: WP_008406301.1

73. Uracil transport in via proton symport
   H+ [extracellular space] + Uracil [extracellular space] → H+ [cytosol] + Uracil [cytosol]
   Genes: WP_008403372.1 or WP_008406377.1

74. Urate permease
   H+ [extracellular space] + Urate [extracellular space] ⇌ H+ [cytosol] + Urate [cytosol]
   Genes: WP_008408005.1

75. L-valine transport via ABC system
   ATP [cytosol] + H2O [cytosol] + L-Valine [extracellular space] → ADP [cytosol] + H+ [cytosol] + Phosphate [cytosol] + L-Valine [cytosol]
   Genes: WP_008407040.1 and WP_008407042.1 and WP_008407044.1 and WP_008407046.1 and WP_014822389.1

76. L valine reversible transport via proton symport
   H+ [extracellular space] + L-Valine [extracellular space] ⇌ H+ [cytosol] + L-Valine [cytosol]
   Genes: WP_008407376.1 or WP_039967400.1

77. Xanthine transport in via proton symport
   H+ [extracellular space] + Xanthine [extracellular space] → H+ [cytosol] + Xanthine [cytosol]
   Genes: WP_008408005.1

78. Butanediol transport inout via proton symport
   H+ [extracellular space] + R R 2 3 Butanediol [extracellular space] → H+ [cytosol] + R R 2 3 Butanediol [cytosol]

79. R R  butanediol transport
   R R 2 3 Butanediol [cytosol] ⇌ R R 2 3 Butanediol [extracellular space]

80. Calcium efflux  via ABC system, EC 3.6.3, 3.6.3.8
   ATP [cytosol] + Calcium [cytosol] + H2O [cytosol] → ADP [cytosol] + H+ [cytosol] + Phosphate [cytosol] + Calcium [extracellular space]
   Genes: WP_008407484.1

81. Citrate transport in via Ca complex
   Calcium [extracellular space] + Citrate [extracellular space] + H+ [extracellular space] → Calcium [cytosol] + Citrate [cytosol] + H+ [cytosol]
   Genes: WP_008405291.1

82. D-ribose transport via ABC system, EC 3.6.3.17
   ATP [cytosol] + H2O [cytosol] + D-Ribose [extracellular space] → ADP [cytosol] + H+ [cytosol] + Phosphate [cytosol] + D-Ribose [cytosol]
   Genes: (WP_008404577.1 and WP_008408347.1 and WP_008408348.1 and WP_008408352.1) or (WP_008408347.1 and WP_008408348.1 and WP_008408350.1 and WP_008408352.1)

83. D ribose transport out via ABC system
   ATP [cytosol] + H2O [cytosol] + D-Ribose [cytosol] → ADP [cytosol] + H+ [cytosol] + Phosphate [cytosol] + D-Ribose [extracellular space]
   Genes: WP_008408347.1 and WP_008408348.1 and WP_008408350.1 and WP_008408352.1

84. Zinc transport out via antiport
   Zinc [cytosol] + H+ [extracellular space] + Potassium [extracellular space] → H+ [cytosol] + Potassium [cytosol] + Zinc [extracellular space]
   Genes: WP_008407097.1

85. Zinc transport via ABC system, EC 3.6.3.5
   ATP [cytosol] + H2O [cytosol] + Zinc [extracellular space] → ADP [cytosol] + H+ [cytosol] + Phosphate [cytosol] + Zinc [cytosol]
   Genes: WP_008408143.1 or (WP_008408022.1 and WP_008408024.1)

Subsystem: Transport